L-cysteine biosynthesis in Chondrus crispus

Class: Amino-acid biosynthesis. Proteins placed by automatic annotation (unreviewed entries).

Other members. Genes: CHC_T00008894001 (R7QQT4), A0A165TYY7
